Organism: Fusarium pseudoanthophilum. Proteins placed by automatic annotation (unreviewed entries).

Other members. Genes: FPANT_1291 (A0A8H5V1N2)

Pathway: iron-sulfur cluster biosynthesis (cofactor biosynthesis) in Fusarium pseudoanthophilum.
